A KEGG organism pathway
Organism: Methyloceanibacter caenitepidi (Prokaryotes > Bacteria > Alphaproteobacteria > Methyloceanibacter)
The steps and any description are KEGG's general ones. This genome's genes are matched to them by orthology.
Only part of this genome's gene assignments is listed here.

Genes
* GL4_3286: preprotein translocase subunit SecA [K03070; EC 7.4.2.8]
* GL4_0316: preprotein translocase subunit SecB [K03071]
* GL4_1835: preprotein translocase subunit SecD [K03072]
* GL4_2321: preprotein translocase subunit SecE [K03073]
* GL4_1836: preprotein translocase subunit SecF [K03074]
* GL4_2118: preprotein translocase subunit SecG [K03075]
* GL4_2288: preprotein translocase subunit SecY [K03076]
* GL4_0070: signal recognition particle subunit SRP54 [K03106; EC 3.6.5.4]
* GL4_0063: fused signal recognition particle receptor [K03110]
* GL4_1827: sec-independent protein translocase protein TatB [K03117]
* GL4_1828: sec-independent protein translocase protein TatC [K03118]
* GL4_1834: preprotein translocase subunit YajC [K03210]
* GL4_0780: YidC/Oxa1 family membrane protein insertase [K03217]
* GL4_1812: outer membrane protein [K12340]

Name of this pathway: Bacterial secretion system - Methyloceanibacter caenitepidi
KEGG pathway mcg03070
Class: Environmental Information Processing > Membrane transport
